# beta-Lactam resistance - Herbinix luporum
KEGG pathway hsd01501
Organism: Herbinix luporum (Prokaryotes > Bacteria > Clostridia > Herbinix)
Derived from the reference map by orthology, which does not show that the pathway is active here.
Class: Human Diseases > Drug resistance: antimicrobial

The beta-lactam antibiotics are the most widely used group of antibiotics, which exert their effect by interfering with the structural crosslinking of peptidoglycans in bacterial cell walls. Over the past decades, a rapid increase in the number of beta-lactam-resistant clinical isolates is observed. Bacterial resistance to beta-lactam antibiotics can be achieved by any of the following strategies: producing inactivating enzymes called beta-lactamases, altering the beta-lactam targets of penicillin-binding proteins (PBPs), reducing transport of beta-lactams into the periplasmic space via changes in porins, and using the mechanisms for exclusion of beta-lactams by way of efflux pumps. Resistance may result from intrinsic properties of organisms, through gene mutations, and through plasmid- and transposon-specified genes.

Interactions and regulation (reference wiring, genes placed by orthology)
* beta-Lactam antibiotics inhibits SD1D_1993 [mrcA] and SD1D_1146 [mrdA].
* beta-Lactam antibiotics indirectly activates oppB group (oppB, oppC, oppD, ykfD, SD1D_0438 [oppA]).
* beta-Lactam antibiotics activates SD1D_1368 [blaR1].
* SD1D_1368 [blaR1] inhibits SD1D_1163 [blaI]/SD1D_1369 [blaI].

Genes
* SD1D_0438: putative secreted protein [K15580]
* oppB (SD1D_0439): Oligopeptide transport system permease protein OppB [K15581]
* oppC (SD1D_0440): Oligopeptide transport system permease protein OppC [K15582]
* oppD (SD1D_0441): Oligopeptide transport ATP-binding protein OppD [K15583]
* ykfD (SD1D_0442): putative oligopeptide transport ATP-binding protein YkfD [K10823]
* SD1D_1368: hypothetical protein [K02172]
* SD1D_1163: hypothetical protein [K02171]
* SD1D_1369: hypothetical protein [K02171]
* SD1D_1993: hypothetical protein [K05366; EC 2.4.99.28, 3.4.16.4]
* SD1D_1146: hypothetical protein [K05515; EC 3.4.16.4]
